Organism: Brassica rapa
Source: PlantRegMap (part 2 of 2)

Genes with the motif in their promoter, continued:
LOC103851929, LOC103851939, LOC103851941, LOC103851955, LOC103851960, LOC103851966, LOC103852039, LOC103852056, LOC103852063, LOC103852117, LOC103852130, LOC103852131, LOC103852152, LOC103852156, LOC103852159, LOC103852175, LOC103852180, LOC103852211, LOC103852214, LOC103852227, LOC103852240, LOC103852251, LOC103852277, LOC103852281, LOC103852336,
LOC103852339, LOC103852395, LOC103852398, LOC103852404, LOC103852421, LOC103852433, LOC103852435, LOC103852436, LOC103852464, LOC103852548, LOC103852554, LOC103852563, LOC103852564, LOC103852599, LOC103852614, LOC103852628, LOC103852637, LOC103852669, LOC103852672, LOC103852674, LOC103852698, LOC103852710, LOC103852721, LOC103852786, LOC103852802,
LOC103852807, LOC103852824, LOC103852827, LOC103852847, LOC103852871, LOC103852876, LOC103852878, LOC103852903, LOC103852909, LOC103852910, LOC103852921, LOC103852949, LOC103852972, LOC103852978, LOC103852999, LOC103853029, LOC103853046, LOC103853052, LOC103853068, LOC103853075, LOC103853077, LOC103853104, LOC103853113, LOC103853124, LOC103853131,
LOC103853135, LOC103853159, LOC103853168, LOC103853175, LOC103853179, LOC103853189, LOC103853196, LOC103853213, LOC103853241, LOC103853262, LOC103853300, LOC103853301, LOC103853316, LOC103853360, LOC103853370, LOC103853393, LOC103853481, LOC103853483, LOC103853530, LOC103853536, LOC103853547, LOC103853570, LOC103853574, LOC103853582, LOC103853607,
LOC103853613, LOC103853615, LOC103853617, LOC103853639, LOC103853686, LOC103853688, LOC103853692, LOC103853704, LOC103853709, LOC103853723, LOC103853729, LOC103853739, LOC103853741, LOC103853763, LOC103853772, LOC103853795, LOC103853803, LOC103853804, LOC103853839, LOC103853875, LOC103853905, LOC103853915, LOC103853935, LOC103853978, LOC103854002,
LOC103854030, LOC103854041, LOC103854054, LOC103854055, LOC103854081, LOC103854092, LOC103854112, LOC103854114, LOC103854145, LOC103854191, LOC103854220, LOC103854221, LOC103854278, LOC103854280, LOC103854300, LOC103854312, LOC103854324, LOC103854355, LOC103854369, LOC103854395, LOC103854399, LOC103854477, LOC103854490, LOC103854500, LOC103854565,
LOC103854609, LOC103854642, LOC103854647, LOC103854654, LOC103854728, LOC103854739, LOC103854743, LOC103854744, LOC103854808, LOC103854830, LOC103854859, LOC103854882, LOC103854929, LOC103854931, LOC103854939, LOC103854946, LOC103854974, LOC103854982, LOC103855006, LOC103855156, LOC103855183, LOC103855199, LOC103855212, LOC103855224, LOC103855255,
LOC103855274, LOC103855282, LOC103855290, LOC103855302, LOC103855331, LOC103855359, LOC103855361, LOC103855362, LOC103855365, LOC103855373, LOC103855431, LOC103855453, LOC103855455, LOC103855458, LOC103855466, LOC103855483, LOC103855569, LOC103855586, LOC103855608, LOC103855625, LOC103855636, LOC103855647, LOC103855661, LOC103855662, LOC103855668,
LOC103855689, LOC103855696, LOC103855699, LOC103855718, LOC103855798, LOC103855855, LOC103855866, LOC103855872, LOC103855876, LOC103855889, LOC103855894, LOC103855897, LOC103855911, LOC103855915, LOC103855929, LOC103855947, LOC103855989, LOC103855997, LOC103855999, LOC103856001, LOC103856089, LOC103856091, LOC103856099, LOC103856134, LOC103856166,
LOC103856176, LOC103856184, LOC103856249, LOC103856296, LOC103856297, LOC103856304, LOC103856311, LOC103856320, LOC103856347, LOC103856353, LOC103856402, LOC103856403, LOC103856411, LOC103856412, LOC103856425, LOC103856426, LOC103856445, LOC103856450, LOC103856487, LOC103856489, LOC103856502, LOC103856529, LOC103856534, LOC103856553, LOC103856593,
LOC103856609, LOC103856655, LOC103856670, LOC103856692, LOC103856777, LOC103856847, LOC103856883, LOC103856893, LOC103856897, LOC103856914, LOC103856956, LOC103856961, LOC103856969, LOC103856978, LOC103856981, LOC103857002, LOC103857050, LOC103857105, LOC103857132, LOC103857175, LOC103857178, LOC103857195, LOC103857200, LOC103857201, LOC103857236,
LOC103857249, LOC103857253, LOC103857260, LOC103857304, LOC103857349, LOC103857353, LOC103857399, LOC103857402, LOC103857441, LOC103857447, LOC103857450, LOC103857478, LOC103857479, LOC103857525, LOC103857547, LOC103857584, LOC103857646, LOC103857668, LOC103857669, LOC103857670, LOC103857679, LOC103857686, LOC103857734, LOC103857741, LOC103857781,
LOC103857787, LOC103857824, LOC103857845, LOC103857850, LOC103857892, LOC103857917, LOC103857920, LOC103857923, LOC103857942, LOC103857944, LOC103857952, LOC103857966, LOC103857969, LOC103858017, LOC103858073, LOC103858101, LOC103858112, LOC103858113, LOC103858182, LOC103858198, LOC103858253, LOC103858257, LOC103858284, LOC103858451, LOC103858453,
LOC103858492, LOC103858534, LOC103858559, LOC103858561, LOC103858577, LOC103858583, LOC103858584, LOC103858609, LOC103858614, LOC103858634, LOC103858669, LOC103858703, LOC103858723, LOC103858730, LOC103858745, LOC103858746, LOC103858757, LOC103858771, LOC103858823, LOC103858829, LOC103858917, LOC103858938, LOC103858940, LOC103858964, LOC103858967,
LOC103859008, LOC103859031, LOC103859034, LOC103859161, LOC103859166, LOC103859167, LOC103859175, LOC103859185, LOC103859186, LOC103859201, LOC103859214, LOC103859229, LOC103859231, LOC103859238, LOC103859252, LOC103859258, LOC103859264, LOC103859265, LOC103859358, LOC103859410, LOC103859414, LOC103859485, LOC103859486, LOC103859491, LOC103859531,
LOC103859558, LOC103859561, LOC103859570, LOC103859608, LOC103859624, LOC103859664, LOC103859690, LOC103859768, LOC103859769, LOC103859792, LOC103859797, LOC103859825, LOC103859840, LOC103859844, LOC103859890, LOC103859894, LOC103859900, LOC103859907, LOC103859909, LOC103859960, LOC103859967, LOC103860013, LOC103860019, LOC103860041, LOC103860068,
LOC103860117, LOC103860118, LOC103860127, LOC103860160, LOC103860242, LOC103860263, LOC103860264, LOC103860271, LOC103860276, LOC103860313, LOC103860317, LOC103860318, LOC103860327, LOC103860382, LOC103860416, LOC103860421, LOC103860430, LOC103860435, LOC103860454, LOC103860499, LOC103860509, LOC103860525, LOC103860589, LOC103860649, LOC103860662,
LOC103860678, LOC103860725, LOC103860777, LOC103860778, LOC103860788, LOC103860860, LOC103860920, LOC103860930, LOC103860937, LOC103860939, LOC103860948, LOC103860950, LOC103860968, LOC103861030, LOC103861057, LOC103861076, LOC103861077, LOC103861081, LOC103861085, LOC103861128, LOC103861135, LOC103861185, LOC103861204, LOC103861224, LOC103861234,
LOC103861290, LOC103861303, LOC103861305, LOC103861332, LOC103861343, LOC103861365, LOC103861366, LOC103861395, LOC103861396, LOC103861418, LOC103861419, LOC103861422, LOC103861470, LOC103861513, LOC103861523, LOC103861572, LOC103861573, LOC103861574, LOC103861587, LOC103861631, LOC103861642, LOC103861643, LOC103861651, LOC103861652, LOC103861735,
LOC103861749, LOC103861754, LOC103861755, LOC103861787, LOC103861819, LOC103861877, LOC103861898, LOC103861917, LOC103862015, LOC103862035, LOC103862044, LOC103862057, LOC103862060, LOC103862079, LOC103862093, LOC103862104, LOC103862120, LOC103862122, LOC103862123, LOC103862136, LOC103862173, LOC103862213, LOC103862214, LOC103862216, LOC103862237,
LOC103862258, LOC103862267, LOC103862282, LOC103862294, LOC103862295, LOC103862305, LOC103862311, LOC103862328, LOC103862336, LOC103862364, LOC103862377, LOC103862395, LOC103862423, LOC103862431, LOC103862440, LOC103862463, LOC103862470, LOC103862495, LOC103862498, LOC103862501, LOC103862521, LOC103862586, LOC103862588, LOC103862594, LOC103862627,
LOC103862671, LOC103862685, LOC103862711, LOC103862729, LOC103862738, LOC103862746, LOC103862774, LOC103862775, LOC103862790, LOC103862822, LOC103862846, LOC103862857, LOC103862882, LOC103862884, LOC103862897, LOC103862898, LOC103862963, LOC103863005, LOC103863007, LOC103863020, LOC103863023, LOC103863100, LOC103863107, LOC103863108, LOC103863109,
LOC103863118, LOC103863187, LOC103863195, LOC103863198, LOC103863212, LOC103863228, LOC103863231, LOC103863232, LOC103863244, LOC103863255, LOC103863278, LOC103863279, LOC103863281, LOC103863306, LOC103863319, LOC103863356, LOC103863361, LOC103863386, LOC103863394, LOC103863444, LOC103863505, LOC103863512, LOC103863513, LOC103863520, LOC103863540,
LOC103863558, LOC103863561, LOC103863586, LOC103863606, LOC103863649, LOC103863663, LOC103863665, LOC103863666, LOC103863682, LOC103863734, LOC103863746, LOC103863776, LOC103863779, LOC103863878, LOC103863919, LOC103863928, LOC103864016, LOC103864022, LOC103864038, LOC103864039, LOC103864050, LOC103864052, LOC103864063, LOC103864064, LOC103864107,
LOC103864160, LOC103864179, LOC103864228, LOC103864248, LOC103864288, LOC103864311, LOC103864321, LOC103864322, LOC103864323, LOC103864331, LOC103864361, LOC103864389, LOC103864426, LOC103864440, LOC103864442, LOC103864448, LOC103864466, LOC103864484, LOC103864494, LOC103864513, LOC103864517, LOC103864588, LOC103864637, LOC103864661, LOC103864663,
LOC103864666, LOC103864722, LOC103864727, LOC103864747, LOC103864829, LOC103864860, LOC103864885, LOC103864892, LOC103864913, LOC103864919, LOC103864921, LOC103864981, LOC103864986, LOC103864993, LOC103865004, LOC103865010, LOC103865039, LOC103865056, LOC103865073, LOC103865074, LOC103865153, LOC103865176, LOC103865201, LOC103865203, LOC103865208,
LOC103865232, LOC103865237, LOC103865249, LOC103865291, LOC103865323, LOC103865326, LOC103865367, LOC103865378, LOC103865391, LOC103865437, LOC103865477, LOC103865490, LOC103865518, LOC103865519, LOC103865527, LOC103865531, LOC103865542, LOC103865584, LOC103865588, LOC103865589, LOC103865618, LOC103865722, LOC103865723, LOC103865790, LOC103865793,
LOC103865810, LOC103865812, LOC103865864, LOC103865870, LOC103865896, LOC103865915, LOC103865932, LOC103865978, LOC103866015, LOC103866024, LOC103866052, LOC103866078, LOC103866079, LOC103866115, LOC103866118, LOC103866132, LOC103866149, LOC103866175, LOC103866189, LOC103866191, LOC103866199, LOC103866241, LOC103866249, LOC103866306, LOC103866309,
LOC103866311, LOC103866331, LOC103866334, LOC103866351, LOC103866366, LOC103866403, LOC103866429, LOC103866432, LOC103866482, LOC103866483, LOC103866484, LOC103866530, LOC103866536, LOC103866577, LOC103866587, LOC103866667, LOC103866675, LOC103866679, LOC103866730, LOC103866731, LOC103866739, LOC103866748, LOC103866786, LOC103866832, LOC103866837,
LOC103866840, LOC103866860, LOC103866869, LOC103866916, LOC103866978, LOC103866995, LOC103867030, LOC103867038, LOC103867039, LOC103867051, LOC103867069, LOC103867092, LOC103867094, LOC103867100, LOC103867112, LOC103867140, LOC103867142, LOC103867144, LOC103867161, LOC103867174, LOC103867211, LOC103867215, LOC103867299, LOC103867344, LOC103867346,
LOC103867351, LOC103867379, LOC103867390, LOC103867421, LOC103867429, LOC103867471, LOC103867472, LOC103867525, LOC103867528, LOC103867549, LOC103867589, LOC103867599, LOC103867612, LOC103867653, LOC103867664, LOC103867665, LOC103867682, LOC103867697, LOC103867703, LOC103867705, LOC103867743, LOC103867746, LOC103867765, LOC103867766, LOC103867789,
LOC103867791, LOC103867831, LOC103867862, LOC103867895, LOC103867934, LOC103867952, LOC103867987, LOC103867989, LOC103867995, LOC103868004, LOC103868019, LOC103868028, LOC103868029, LOC103868036, LOC103868037, LOC103868043, LOC103868065, LOC103868122, LOC103868169, LOC103868179, LOC103868195, LOC103868275, LOC103868296, LOC103868299, LOC103868303,
LOC103868317, LOC103868323, LOC103868325, LOC103868333, LOC103868353, LOC103868379, LOC103868386, LOC103868402, LOC103868403, LOC103868407, LOC103868435, LOC103868441, LOC103868489, LOC103868523, LOC103868526, LOC103868527, LOC103868588, LOC103868610, LOC103868634, LOC103868648, LOC103868655, LOC103868656, LOC103868666, LOC103868679, LOC103868723,
LOC103868725, LOC103868730, LOC103868732, LOC103868742, LOC103868786, LOC103868816, LOC103868819, LOC103868823, LOC103868846, LOC103868860, LOC103868900, LOC103868901, LOC103868902, LOC103868903, LOC103868904, LOC103868911, LOC103868913, LOC103868920, LOC103868921, LOC103868940, LOC103868946, LOC103868966, LOC103868974, LOC103869005, LOC103869011,
LOC103869019, LOC103869044, LOC103869059, LOC103869065, LOC103869103, LOC103869105, LOC103869118, LOC103869119, LOC103869162, LOC103869202, LOC103869220, LOC103869249, LOC103869272, LOC103869273, LOC103869282, LOC103869298, LOC103869337, LOC103869340, LOC103869355, LOC103869371, LOC103869391, LOC103869426, LOC103869463, LOC103869480, LOC103869508,
LOC103869513, LOC103869518, LOC103869530, LOC103869532, LOC103869535, LOC103869552, LOC103869564, LOC103869566, LOC103869567, LOC103869572, LOC103869647, LOC103869664, LOC103869678, LOC103869685, LOC103869693, LOC103869703, LOC103869704, LOC103869731, LOC103869793, LOC103869852, LOC103869886, LOC103869892, LOC103869902, LOC103869911, LOC103869919,
LOC103869928, LOC103869937, LOC103869945, LOC103869964, LOC103869994, LOC103870029, LOC103870045, LOC103870060, LOC103870071, LOC103870088, LOC103870106, LOC103870116, LOC103870120, LOC103870134, LOC103870159, LOC103870164, LOC103870176, LOC103870185, LOC103870263, LOC103870301, LOC103870321, LOC103870332, LOC103870348, LOC103870350, LOC103870370,
LOC103870409, LOC103870442, LOC103870443, LOC103870518, LOC103870574, LOC103870611, LOC103870612, LOC103870623, LOC103870640, LOC103870656, LOC103870658, LOC103870664, LOC103870747, LOC103870761, LOC103870770, LOC103870792, LOC103870793, LOC103870866, LOC103870970, LOC103871007, LOC103871009, LOC103871014, LOC103871027, LOC103871063, LOC103871074,
LOC103871077, LOC103871084, LOC103871088, LOC103871129, LOC103871131, LOC103871141, LOC103871145, LOC103871148, LOC103871164, LOC103871202, LOC103871216, LOC103871314, LOC103871320, LOC103871344, LOC103871347, LOC103871430, LOC103871441, LOC103871507, LOC103871511, LOC103871513, LOC103871526, LOC103871527, LOC103871531, LOC103871542, LOC103871552,
LOC103871568, LOC103871569, LOC103871628, LOC103871649, LOC103871696, LOC103871735, LOC103871754, LOC103871755, LOC103871757, LOC103871762, LOC103871787, LOC103871819, LOC103871821, LOC103871832, LOC103871843, LOC103871906, LOC103871913, LOC103871979, LOC103872011, LOC103872026, LOC103872051, LOC103872065, LOC103872080, LOC103872082, LOC103872091,
LOC103872105, LOC103872116, LOC103872140, LOC103872167, LOC103872172, LOC103872199, LOC103872212, LOC103872219, LOC103872227, LOC103872251, LOC103872252, LOC103872329, LOC103872347, LOC103872355, LOC103872401, LOC103872410, LOC103872419, LOC103872456, LOC103872457, LOC103872462, LOC103872482, LOC103872497, LOC103872499, LOC103872529, LOC103872532,
LOC103872588, LOC103872597, LOC103872601, LOC103872624, LOC103872633, LOC103872661, LOC103872674, LOC103872705, LOC103872718, LOC103872729, LOC103872739, LOC103872775, LOC103872788, LOC103872809, LOC103872819, LOC103872820, LOC103872826, LOC103872827, LOC103872830, LOC103872861, LOC103872867, LOC103872903, LOC103872935, LOC103873017, LOC103873025,
LOC103873039, LOC103873071, LOC103873078, LOC103873085, LOC103873104, LOC103873122, LOC103873135, LOC103873153, LOC103873169, LOC103873192, LOC103873195, LOC103873196, LOC103873236, LOC103873237, LOC103873242, LOC103873255, LOC103873257, LOC103873273, LOC103873277, LOC103873299, LOC103873319, LOC103873350, LOC103873359, LOC103873395, LOC103873403,
LOC103873406, LOC103873415, LOC103873428, LOC103873444, LOC103873468, LOC103873475, LOC103873477, LOC103873496, LOC103873549, LOC103873551, LOC103873556, LOC103873566, LOC103873576, LOC103873580, LOC103873586, LOC103873624, LOC103873630, LOC103873631, LOC103873638, LOC103873639, LOC103873640, LOC103873652, LOC103873674, LOC103873688, LOC103873741,
LOC103873743, LOC103873749, LOC103873750, LOC103873821, LOC103873836, LOC103873874, LOC103873899, LOC103873937, LOC103873938, LOC103873943, LOC103873948, LOC103873956, LOC103873957, LOC103873959, LOC103873964, LOC103873982, LOC103873985, LOC103873999, LOC103874010, LOC103874011, LOC103874012, LOC103874024, LOC103874050, LOC103874080, LOC103874084,
LOC103874093, LOC103874126, LOC103874133, LOC103874158, LOC103874198, LOC103874250, LOC103874253, LOC103874258, LOC103874271, LOC103874277, LOC103874282, LOC103874283, LOC103874284, LOC103874318, LOC103874323, LOC103874335, LOC103874336, LOC103874351, LOC103874384, LOC103874402, LOC103874403, LOC103874413, LOC103874429, LOC103874478, LOC103874499,
LOC103874519, LOC103874523, LOC103874537, LOC103874595, LOC103874601, LOC103874602, LOC103874612, LOC103874630, LOC103874631, LOC103874636, LOC103874656, LOC103874658, LOC103874677, LOC103874681, LOC103874688, LOC103874744, LOC103874763, LOC103874804, LOC103874812, LOC103874829, LOC103874854, LOC103874876, LOC103874897, LOC103874952, LOC103874953,
LOC103874994, LOC103875046, LOC103875054, LOC103875098, LOC103875102, LOC103875110, LOC103875112, LOC103875194, LOC103875233, LOC103875259, LOC103875260, LOC103875263, LOC103875323, LOC103875326, LOC103875327, LOC103875377, LOC103875383, LOC103875392, LOC103875394, LOC103875395, LOC103875401, LOC103875425, MIR172A, MIR5725, TRNAA-CGC,
TRNAD-GUC, TRNAF-GAA, TRNAG-GCC, TRNAK-UUU, TRNAN-GUU, TRNAP-AGG, TRNAR-CCU, TRNAY-GUA

Regulon: LOC103842057 targets
